UMP biosynthesis via de novo pathway in Bacillus velezensis FZB42

Class: Pyrimidine metabolism. Proteins placed by automatic annotation (unreviewed entries).

Sub-pathway: (S)-dihydroorotate from bicarbonate
Step 1 of 3: carbamoyl-phosphate synthase (glutamine-hydrolyzing) (EC 6.3.5.5); glutaminase (EC 3.5.1.2). Genes: carA (RBAM_011230, A7Z3B1), carA (RBAM_015340, A7Z4H1)
  hydrogencarbonate + L-glutamine + 2 ATP + H2O = carbamoyl phosphate + L-glutamate + 2 ADP + phosphate + 2 H(+) [RHEA:18633]
  L-glutamine + H2O = L-glutamate + NH4(+) [RHEA:15889]
Step 1 of 3: carbamoyl-phosphate synthase (glutamine-hydrolyzing) (EC 6.3.5.5); carbamoyl-phosphate synthase (ammonia) (EC 6.3.4.16). Genes: carB (RBAM_011240, A7Z3B2), carB (RBAM_015350, A7Z4H2)
  hydrogencarbonate + L-glutamine + 2 ATP + H2O = carbamoyl phosphate + L-glutamate + 2 ADP + phosphate + 2 H(+) [RHEA:18633]
  hydrogencarbonate + NH4(+) + 2 ATP = carbamoyl phosphate + 2 ADP + phosphate + 2 H(+) [RHEA:18029]
Step 3 of 3: dihydroorotase (EC 3.5.2.3). Genes: pyrC (RBAM_015330, A7Z4H0)
  (S)-dihydroorotate + H2O = N-carbamoyl-L-aspartate + H(+) [RHEA:24296]

Sub-pathway: UMP from orotate
Step 1 of 2: orotate phosphoribosyltransferase (EC 2.4.2.10). Genes: pyrE (RBAM_015390, A7Z4H6)
  orotidine 5'-phosphate + diphosphate = orotate + 5-phospho-alpha-D-ribose 1-diphosphate [RHEA:10380]
Step 2 of 2: orotidine-5'-phosphate decarboxylase (EC 4.1.1.23). Genes: pyrF (RBAM_015380, A7Z4H5)
  orotidine 5'-phosphate + H(+) = UMP + CO2 [RHEA:11596]
